Lysine biosynthesis in unclassified Prevotella (metagenomic species pangenome msp_0918)
Subsystem of Gut microbiome atlas model msp_0918, a genome-scale metabolic model of unclassified Prevotella (metagenomic species pangenome msp_0918). It holds 16 reactions.
The model file names no subsystems; reactions are grouped by the subsystem or pathway that their identifiers have in BiGG, VMH, KEGG or MetaCyc, so a group may be only a fragment of its pathway.

1. N6-Acetyl-LL-2,6-diaminoheptanedioate amidohydrolase, EC 3.5.1.47
   H2O + N-acetyl-LL-2,6-diaminopimelate → Acetate + LL-2,6-Diaminopimelate  (cytosol)

2. LL-2,6-Diaminoheptanedioate 2-epimerase, EC 5.1.1.7
   LL-2,6-Diaminopimelate ⇌ meso-2,6-Diaminopimelate  (cytosol)

3. meso-2,6-Diaminoheptanedioate carboxy-lyase, EC 4.1.1.20
   H+ + meso-2,6-Diaminopimelate → CO2 + L-Lysine  (cytosol)

4. N6-(L-1,3-Dicarboxypropyl)-L-lysine:NAD+ oxidoreductase, EC 1.5.1.7
   NADH + 2-Oxoglutarate + L-Lysine + H+ → H2O + NAD + Saccharopine  (cytosol)

5. meso-2,6-diaminoheptanedioate:NADP+ oxidoreductase (deaminating), EC 1.4.1.16
   H2O + NADP + meso-2,6-Diaminopimelate ⇌ NADPH + NH3 + H+ + L-2-Amino-6-oxopimelate  (cytosol)

6. UDP-N-acetylmuramoyl-L-alanyl-D-glutamate:meso-2,6-, EC 6.3.2.13
   ATP + meso-2,6-Diaminopimelate + UDP-N-acetylmuramoyl-L-alanyl-D-glutamate → ADP + Phosphate + H+ + UDP-N-acetylmuramoyl-L-alanyl-D-gamma-glutamyl-meso-2-6-diaminopimelate  (cytosol)

7. UDP-N-acetylmuramoyl-L-alanyl-D-glutamyl-meso-2,6-, EC 6.3.2.10, 6.3.2.15
   ATP + Ala-Ala + UDP-N-acetylmuramoyl-L-alanyl-D-gamma-glutamyl-meso-2-6-diaminopimelate → ADP + Phosphate + H+ + UDP-N-acetylmuramoyl-L-alanyl-D-glutamyl-6-carboxy-L-lysyl-D-alanyl- D-alanine  (cytosol)

8. LL-2,6-diaminoheptanedioate:2-oxoglutarate aminotransferase, EC 2.6.1.83
   2-Oxoglutarate + LL-2,6-Diaminopimelate → H2O + L-Glutamate + H+ + tetrahydrodipicolinate  (cytosol)

9. Acetyl-L,L-diaminopimelate aminotransferase, EC 2.6.1.-
   2-Oxoglutarate + N-acetyl-LL-2,6-diaminopimelate ⇌ L-Glutamate + L-2-Acetamido-6-oxopimelate  (cytosol)

10. N-Succinyl-L-2,6-diaminoheptanedioate:2-ocoglytarate, EC 2.6.1.17
   2-Oxoglutarate + N-Succinyl-L-2,6-diaminopimelate ⇌ L-Glutamate + N-Succinyl-L-2-amino-6-oxopimelate  (cytosol)

11. Acetyl-CoA:L-2,3,4,5-tetrahydrodipicolinate N2-acetyltransferase, EC 2.3.1.89
   H2O + Acetyl-CoA + tetrahydrodipicolinate ⇌ CoA + L-2-Acetamido-6-oxopimelate  (cytosol)

12. 2,3,4,5-Tetrahydrodipicolinate:NAD+ oxidoreductase, EC 1.3.1.26
   NAD + tetrahydrodipicolinate ⇌ NADH + H+ + Dihydrodipicolinate  (cytosol)

13. 2,3,4,5-Tetrahydrodipicolinate:NADP+ oxidoreductase, EC 1.3.1.26
   NADP + tetrahydrodipicolinate ⇌ NADPH + H+ + Dihydrodipicolinate  (cytosol)

14. L-2-Aminoadipate-6-semialdehyde:NAD(P)+ 6-oxidoreductase, EC 1.2.1.31
   PPi + alpha-Aminoadipoyl-C6-AMP → ATP + H+ + L-2-Aminoadipate  (cytosol)

15. L-2-Aminoadipate-6-semialdehyde:NAD(P)+ 6-oxidoreductase, EC 1.2.1.31
   NADPH + 2 H+ + Aminoadip.-S ⇌ NADP + 2-Aminoadipate 6-semialdehyde + Holo-Lys2  (cytosol)

16. L-2-Aminoadipate-6-semialdehyde:NAD(P)+ 6-oxidoreductase, EC 1.2.1.31
   alpha-Aminoadipoyl-C6-AMP + Holo-Lys2 → AMP + H+ + Aminoadip.-S  (cytosol)